Pathway: Pyrimidine metabolism - Burkholderia savannae
KEGG pathway bsav00240
Organism: Burkholderia savannae (Prokaryotes > Bacteria > Betaproteobacteria > Burkholderia)
Projected from a reference pathway through KEGG orthologs, so not all of it need apply to this organism.
Class: Metabolism > Nucleotide metabolism

## Pyrimidine deoxyribonucleotide biosynthesis, UDP => dTTP (module M00938, complete in this genome)
1) UDP => dUDP. dUDP + Thioredoxin disulfide + H2O <=> Thioredoxin + UDP (R02018, EC 1.17.4.1). Catalysed by ribonucleoside-diphosphate reductase alpha chain: WS86_19000, WS86_21065, WS86_03270; ribonucleoside-diphosphate reductase beta chain: WS86_03275.
2) dUDP <=> dUTP. ATP + dUDP <=> ADP + dUTP (R02331, EC 2.7.4.6). Catalysed by nucleoside-diphosphate kinase: WS86_08725.
3) dUTP => dUMP. dUTP + H2O <=> dUMP + Diphosphate (R02100, EC 3.6.1.23). Catalysed by dUTP diphosphatase: WS86_14425.
4) dUMP => dTMP. dUMP + 5,10-Methylenetetrahydrofolate <=> Dihydrofolate + dTMP (R02101, EC 2.1.1.45). Catalysed by thymidylate synthase: WS86_24115, thyA (WS86_05990).
5) dTMP => dTDP. ATP + dTMP <=> ADP + dTDP (R02094, EC 2.7.4.9). Catalysed by dTMP kinase: tmk (WS86_08345).
6) dTDP <=> dTTP. ATP + dTDP <=> ADP + dTTP (R02093, EC 2.7.4.6). Catalysed by nucleoside-diphosphate kinase: WS86_08725.

## Pyrimidine ribonucleotide biosynthesis, UMP => UDP/UTP,CDP/CTP (module M00052, complete in this genome)
1) UMP <=> UDP. ATP + UMP <=> ADP + UDP (R00158, EC 2.7.4.22). Catalysed by uridylate kinase: WS86_07710.
2) UDP <=> UTP. ATP + UDP <=> ADP + UTP (R00156, EC 2.7.4.6). Catalysed by nucleoside-diphosphate kinase: WS86_08725.
3) UTP => CTP. ATP + UTP + Ammonia <=> ADP + Orthophosphate + CTP (R00571, EC 6.3.4.2). Catalysed by CTP synthase: pyrG (WS86_07210). Alternatively: ATP + UTP + L-Glutamine + H2O <=> ADP + Orthophosphate + CTP + L-Glutamate (R00573, EC 6.3.4.2). Catalysed by CTP synthase: pyrG.
4) CTP <=> CDP. ATP + CDP <=> ADP + CTP (R00570, EC 2.7.4.6). Catalysed by nucleoside-diphosphate kinase: WS86_08725.

## Deoxyribonucleotide biosynthesis, ADP/GDP/CDP/UDP => dATP/dGTP/dCTP/dUTP (module M00053, complete in this genome)
1) ADP => dADP. dADP + Thioredoxin disulfide + H2O <=> Thioredoxin + ADP (R02017, EC 1.17.4.1). Catalysed by ribonucleoside-diphosphate reductase alpha chain: WS86_19000, WS86_21065, WS86_03270; ribonucleoside-diphosphate reductase beta chain: WS86_03275.
2) dADP => dATP. ATP + dADP <=> ADP + dATP (R01137, EC 2.7.4.6). Catalysed by nucleoside-diphosphate kinase: WS86_08725.
3) New starting compound: GDP => dGDP. dGDP + Thioredoxin disulfide + H2O <=> GDP + Thioredoxin (R02019, EC 1.17.4.1). Catalysed by ribonucleoside-diphosphate reductase alpha chain: WS86_19000, WS86_21065, WS86_03270; ribonucleoside-diphosphate reductase beta chain: WS86_03275.
4) dGDP => dGTP. ATP + dGDP <=> ADP + dGTP (R01857, EC 2.7.4.6). Catalysed by nucleoside-diphosphate kinase: WS86_08725.
5) New starting compound: CDP => dCDP. dCDP + Thioredoxin disulfide + H2O <=> Thioredoxin + CDP (R02024, EC 1.17.4.1). Catalysed by ribonucleoside-diphosphate reductase alpha chain: WS86_19000, WS86_21065, WS86_03270; ribonucleoside-diphosphate reductase beta chain: WS86_03275.
6) dCDP <=> dCTP. ATP + dCDP <=> ADP + dCTP (R02326, EC 2.7.4.6). Catalysed by nucleoside-diphosphate kinase: WS86_08725.
7) New starting compound: UDP => dUDP. Reaction R02018 (WS86_19000, WS86_21065, WS86_03270, WS86_03275), as in step 1 of module M00938.
8) dUDP <=> dUTP. Reaction R02331 (WS86_08725), as in step 2 of module M00938.

## De novo pyrimidine biosynthesis, glutamine (+ PRPP) => UMP (module M00051, partly present)
1) L-Glutamine => Carbamoyl phosphate. 2 ATP + L-Glutamine + HCO3- + H2O <=> 2 ADP + Orthophosphate + L-Glutamate + Carbamoyl phosphate (R00575, EC 6.3.5.5). Catalysed by carbamoyl-phosphate synthase large subunit: carB (WS86_11925); carbamoyl-phosphate synthase small subunit: WS86_11935.
2) Carbamoyl phosphate => N-Carbamoyl-L-aspartate. Carbamoyl phosphate + L-Aspartate <=> Orthophosphate + N-Carbamoyl-L-aspartate (R01397, EC 2.1.3.2). Catalysed by aspartate carbamoyltransferase catalytic subunit: WS86_24910, pyrB (WS86_04810).
3) N-Carbamoyl-L-aspartate <=> (S)-Dihydroorotate. (S)-Dihydroorotate + H2O <=> N-Carbamoyl-L-aspartate (R01993, EC 3.5.2.3). Catalysed by dihydroorotase: WS86_03650, WS86_04815.
4) (S)-Dihydroorotate <=> Orotate. (S)-Dihydroorotate + Quinone <=> Orotate + Hydroquinone (R01868, EC 1.3.5.2). Catalysed by dihydroorotate dehydrogenase: WS86_10330.
5) Orotate + 5-Phospho-alpha-D-ribose 1-diphosphate <=> Orotidine 5'-phosphate. Orotidine 5'-phosphate + Diphosphate <=> Orotate + 5-Phospho-alpha-D-ribose 1-diphosphate (R01870, EC 2.4.2.10). Catalysed by orotate phosphoribosyltransferase: WS86_01880.
6) Orotidine 5'-phosphate => UMP. Orotidine 5'-phosphate <=> UMP + CO2 (R00965, EC 4.1.1.23). Catalysed by orotidine-5'-phosphate decarboxylase: pyrF (WS86_03420).

## Further reactions
- 3-Ureidopropionate => beta-Alanine. 3-Ureidopropionate + H2O <=> beta-Alanine + CO2 + Ammonia (R00905, EC 3.5.1.6). Catalysed by beta-ureidopropionase / N-carbamoyl-L-amino-acid hydrolase: WS86_23040, WS86_30350.
- (R)-3-Ureidoisobutyrate => (R)-3-Amino-2-methylpropanoate. (R)-3-Ureidoisobutyrate + H2O <=> (R)-3-Amino-2-methylpropanoate + CO2 + Ammonia (R04666, EC 3.5.1.6). Catalysed by beta-ureidopropionase / N-carbamoyl-L-amino-acid hydrolase: WS86_23040, WS86_30350.
- 3-Oxopropanoate => 3-Hydroxypropanoate. 3-Hydroxypropanoate + NADP+ <=> 3-Oxopropanoate + NADPH + H+ (R09289, EC 1.1.1.-). Catalysed by 3-hydroxypropanoate dehydrogenase: WS86_23205; 3-hydroxy acid dehydrogenase / malonic semialdehyde reductase: WS86_04460.
- Uracil => UMP. UMP + Diphosphate <=> Uracil + 5-Phospho-alpha-D-ribose 1-diphosphate (R00966, EC 2.4.2.9). Catalysed by uracil phosphoribosyltransferase: WS86_12995; pyrimidine operon attenuation protein / uracil phosphoribosyltransferase: WS86_04805.
- UMP => Uridine. UMP + H2O <=> Uridine + Orthophosphate (R00963, EC 3.1.3.5). Catalysed by 5'/3'-nucleotidase: WS86_08685.
- dUMP => dUDP. ATP + dUMP <=> ADP + dUDP (R02098, EC 2.7.4.9). Catalysed by dTMP kinase: tmk.
- dUMP => Deoxyuridine. dUMP + H2O <=> Deoxyuridine + Orthophosphate (R02102, EC 3.1.3.5). Catalysed by 5'/3'-nucleotidase: WS86_08685.
- Deoxyuridine <=> Uracil. Deoxyuridine + Orthophosphate <=> Uracil + 2-Deoxy-D-ribose 1-phosphate (R02484, EC 2.4.2.4). Catalysed by thymidine phosphorylase: WS86_28995.
- dTMP => Thymidine. dTMP + H2O <=> Thymidine + Orthophosphate (R01569, EC 3.1.3.5). Catalysed by 5'/3'-nucleotidase: WS86_08685.
- Thymidine <=> Thymine + 2-Deoxy-D-ribose 1-phosphate. Thymidine + Orthophosphate <=> Thymine + 2-Deoxy-D-ribose 1-phosphate (R01570, EC 2.4.2.4). Catalysed by thymidine phosphorylase: WS86_28995.
- dTTP => dTMP. dTTP + H2O <=> dTMP + Diphosphate (R11323, EC 3.6.1.-). Catalysed by nucleoside triphosphate pyrophosphatase: WS86_13030.
- UTP => UMP. UTP + H2O <=> UMP + Diphosphate (R00662, EC 3.6.1.-). Catalysed by nucleoside triphosphate pyrophosphatase: WS86_13030.
- UTP => dUTP. UTP + Formate <=> dUTP + CO2 + H2O (R11635, EC 1.1.98.6). Catalysed by ribonucleoside-triphosphate reductase (formate): WS86_06720.
- CTP => CMP. CTP + H2O <=> CMP + Diphosphate (R00515, EC 3.6.1.-). Catalysed by nucleoside triphosphate pyrophosphatase: WS86_13030.
- Cytosine => Uracil. Cytosine + H2O <=> Uracil + Ammonia (R00974, EC 3.5.4.1). Catalysed by cytosine/creatinine deaminase: WS86_22520.
- CMP => Cytidine. CMP + H2O <=> Cytidine + Orthophosphate (R00511, EC 3.1.3.5). Catalysed by 5'/3'-nucleotidase: WS86_08685.
- CMP <=> CDP. ATP + CMP <=> ADP + CDP (R00512, EC 2.7.4.25). Catalysed by CMP/dCMP kinase: WS86_05765.
- dCMP => Deoxycytidine. dCMP + H2O <=> Deoxycytidine + Orthophosphate (R01664, EC 3.1.3.5). Catalysed by 5'/3'-nucleotidase: WS86_08685.
- dCMP <=> dCDP. ATP + dCMP <=> ADP + dCDP (R01665, EC 2.7.4.25). Catalysed by CMP/dCMP kinase: WS86_05765.
- 2'-Deoxy-5-hydroxymethylcytidine-5'-diphosphate => 2'-Deoxy-5-hydroxymethylcytidine-5'-triphosphate. 2'-Deoxy-5-hydroxymethylcytidine-5'-diphosphate + ATP <=> 2'-Deoxy-5-hydroxymethylcytidine-5'-triphosphate + ADP (R00139, EC 2.7.4.6). Catalysed by nucleoside-diphosphate kinase: WS86_08725.
- Deoxycytidine => Deoxyuridine. Deoxycytidine + H2O <=> Deoxyuridine + Ammonia (R02485, EC 3.5.4.5). Catalysed by cytidine deaminase: WS86_28990.
- dCTP => dUTP. dCTP + H2O <=> dUTP + Ammonia (R02325, EC 3.5.4.13). Catalysed by dCTP deaminase: dcd (WS86_14005).
- Cytidine => Uridine. Cytidine + H2O <=> Uridine + Ammonia (R01878, EC 3.5.4.5). Catalysed by cytidine deaminase: WS86_28990.
- CTP => dCTP. CTP + Formate <=> dCTP + CO2 + H2O (R11636, EC 1.1.98.6). Catalysed by ribonucleoside-triphosphate reductase (formate): WS86_06720.
- 5-Methylcytosine => Thymine. 5-Methylcytosine + H2O <=> Thymine + Ammonia (R01411, EC 3.5.4.1). Catalysed by cytosine/creatinine deaminase: WS86_22520.
- 2',3'-Cyclic UMP => 3'-UMP. 2',3'-Cyclic UMP + H2O <=> 3'-UMP (R03538, EC 3.1.4.16). Catalysed by 2',3'-cyclic-nucleotide 2'-phosphodiesterase / 3'-nucleotidase: WS86_16870.
- 3'-UMP => Uridine. 3'-UMP + H2O <=> Uridine + Orthophosphate (R01877, EC 3.1.3.6). Catalysed by 2',3'-cyclic-nucleotide 2'-phosphodiesterase / 3'-nucleotidase: WS86_16870; 5'/3'-nucleotidase: WS86_08685.
- 2',3'-Cyclic CMP => 3'-CMP. 2',3'-Cyclic CMP + H2O <=> 3'-CMP (R03929, EC 3.1.4.16). Catalysed by 2',3'-cyclic-nucleotide 2'-phosphodiesterase / 3'-nucleotidase: WS86_16870.
- 3'-CMP => Cytidine. 3'-CMP + H2O <=> Cytidine + Orthophosphate (R02370, EC 3.1.3.6). Catalysed by 2',3'-cyclic-nucleotide 2'-phosphodiesterase / 3'-nucleotidase: WS86_16870; 5'/3'-nucleotidase: WS86_08685.

## Modules complete in this genome
- Pyrimidine ribonucleotide biosynthesis, UMP => UDP/UTP,CDP/CTP (M00052)
- Deoxyribonucleotide biosynthesis, ADP/GDP/CDP/UDP => dATP/dGTP/dCTP/dUTP (M00053)
- Pyrimidine deoxyribonucleotide biosynthesis, UDP => dTTP (M00938)
